EMBL GEMs Demequina sediminicola NBRC 105855: PHAs Metabolism
Organism: Demequina sediminicola NBRC 105855
6 reactions and 1 gene.
The model file names no subsystems; reactions are grouped by the subsystem or pathway that their identifiers have in BiGG, VMH, KEGG or MetaCyc, so a group may be only a fragment of its pathway.

reaction | equation | compartment | EC | gene rule | PMID
3HAACOAT120: 3 Hydroxyacyl ACPCoA Transacylase | (R)-3-Hydroxydodecanoyl-[acyl-carrier protein] + CoA ⇌ Acyl carrier protein + (R)-3-Hydroxydodecanoyl-CoA | cytosol | - | - | -
3HAACOAT140: 3 Hydroxyacyl ACPCoA Transacylase | (R)-3-Hydroxytetradecanoyl-[acyl-carrier protein] + CoA ⇌ Acyl carrier protein + (R)-3-hydroxytetradecanoyl-coa | cytosol | - | - | -
3HAACOAT80: 3 Hydroxyacyl ACPCoA Transacylase | (R)-3-Hydroxyoctanoyl-[acyl-carrier protein] + CoA ⇌ Acyl carrier protein + (R)-Hydroxyoctanoyl-CoA | cytosol | - | - | -
RHACOAR80: 3R  3 Hydroxyacyl CoANADP oxidoreductase | 3-Oxooctanoyl-CoA + H+ + NADPH ⇌ NADP+ + (R)-Hydroxyoctanoyl-CoA | cytosol | 1.1.1.36 | WP_062073210.1 | -
RHACOAR140: 3R  3 Hydroxyacyl CoANADP oxidoreductase | 3-Oxotetradecanoyl-CoA + H+ + NADPH ⇌ NADP+ + (R)-3-hydroxytetradecanoyl-coa | cytosol | 1.1.1.36 | WP_062073210.1 | -
RHACOAR120: R  Hydroxyacyl CoANADP oxidoreductase | 3-Oxododecanoyl-CoA + H+ + NADPH ⇌ NADP+ + (R)-3-Hydroxydodecanoyl-CoA | cytosol | - | WP_062073210.1 | -